AGORA2 Lactobacillus frumenti DSM 13145: Tyrosine metabolism
Organism: Lactobacillus frumenti DSM 13145
3 reactions and 5 genes.
Reactions are grouped by the subsystem they have in other AGORA2 strains.

1. prephenate dehydrogenase (PPND), EC 1.3.1.12
   Nicotinamide adenine dinucleotide + Prephenate → 3-(4-hydroxyphenyl)pyruvate + Carbon dioxide + Nicotinamide adenine dinucleotide - reduced  (cytoplasm)
   Genes: FD27_RS08000
   MetaNetX MNXR4402

2. Tyrosine Transaminase (TYRTA), EC 2.6.1.1, 2.6.1.5, 2.6.1.57, 2.6.1.9
   2-Oxoglutarate + L-tyrosine ⇌ 3-(4-hydroxyphenyl)pyruvate + L-glutamate  (cytoplasm)
   Genes: FD27_RS02210 or FD27_RS03930 or FD27_RS06700 or FD27_RS05690
   KEGG R00734; MetaNetX MNXR105000

3. PrephenateNADP+ oxidoreductase(decarboxylating) (PPND2), EC 1.3.1.13
   Nicotinamide adenine dinucleotide phosphate + Prephenate → 3-(4-hydroxyphenyl)pyruvate + Carbon dioxide + Nicotinamide adenine dinucleotide phosphate - reduced  (cytoplasm)
   Genes: FD27_RS08000
   MetaNetX MNXR4403